Organism: Paenibacillus lautus. Proteins placed by automatic annotation (unreviewed entries).

Sub-pathway: L-threonine from L-aspartate
Step 1 of 5: aspartate kinase (EC 2.7.2.4). Genes: D5F53_09600 (A0A385TQY3), D5F53_19200 (A0A385TSC7)
  L-aspartate + ATP = 4-phospho-L-aspartate + ADP [RHEA:23776]
Step 3 of 5: homoserine dehydrogenase (EC 1.1.1.3). Genes: D5F53_21965 (A0A385TPS5)
  L-homoserine + NADP(+) = L-aspartate 4-semialdehyde + NADPH + H(+) [RHEA:15761]
Step 4 of 5: homoserine kinase (EC 2.7.1.39). Genes: thrB (D5F53_21955, A0A385TTX6)
  L-homoserine + ATP = O-phospho-L-homoserine + ADP + H(+) [RHEA:13985]
Step 5 of 5: threonine synthase (EC 4.2.3.1). Genes: D5F53_21960 (A0A385TRP9)
  O-phospho-L-homoserine + H2O = L-threonine + phosphate [RHEA:10840]

Pathway: L-threonine biosynthesis (amino-acid biosynthesis) in Paenibacillus lautus.
